Upstream protein: KCNE2
Organism: Homo sapiens
Modification: phosphorylation
Evidence: text mining, prediction, high-throughput screens or automatic expansion of pathway diagrams; not curated as such by hand; the effect may be indirect
Protein name: Potassium voltage-gated channel subfamily E member 2

Proteins and sites reported downstream:
- KCNQ1: Ser27 [REACH; PMID 19077539]